One subsystem of Lyngbya_sp__PCC_8106_net_KBase_model (jackmeersman/ComputationalBiologyResearch), a genome-scale metabolic model of Lyngbya sp. PCC 8106: 15 reactions and 19 genes.
The model file names no subsystems; reactions are grouped by the subsystem or pathway that their identifiers have in BiGG, VMH, KEGG or MetaCyc, so a group may be only a fragment of its pathway.

reaction | equation | compartment | EC | gene rule | PMID
5-Amino-2-oxopentanoate:2-oxoglutarate aminotransferase | 2-Oxoglutarate + L-histidinol-phosphate ⇌ L-Glutamate + imidazole acetol-phosphate | cytosol_0 | 2.6.1.9 | kb|g.761.peg.4361 | -
N-Formimino-L-glutamate formiminohydrolase | L-Glutamate + Formamide → H2O + N-Formimino-L-glutamate | cytosol_0 | 3.5.3.8 | kb|g.761.peg.5272 | -
5-Formiminotetrahydrofolate:L-glutamate N-formiminotransferase | L-Glutamate + 5-Formiminotetrahydrofolate ⇌ Tetrahydrofolate + N-Formimino-L-glutamate | cytosol_0 | 2.1.2.5 | kb|g.761.peg.1250 | -
1 5 phospho D ribosyl ATP diphosphate phospho alpha D ribosyl transferase | ATP + PRPP → PPi + H+ + Phosphoribosyl-ATP | cytosol_0 | 2.4.2.17 | ((kb|g.761.peg.3449)) or ((kb|g.761.peg.51)) | -
Phosphoribosyl-ATP pyrophosphohydrolase | H2O + Phosphoribosyl-ATP → PPi + 2 H+ + Phosphoribosyl-AMP | cytosol_0 | 3.6.1.31 | (kb|g.761.peg.966 or kb|g.761.peg.5794) and (kb|g.761.peg.966 or kb|g.761.peg.5794) | -
1-(5-phospho-D-ribosyl)-AMP 1,6-hydrolase | H2O + Phosphoribosyl-AMP ⇌ phosphoribosylformiminoaicar-phosphate | cytosol_0 | 3.5.4.19 | (kb|g.761.peg.966 or kb|g.761.peg.5794) and (kb|g.761.peg.966 or kb|g.761.peg.5794) | -
N 5 Phospho D ribosylformimino 5 amino 1 5 phospho D ribosyl 4 imidazolecarboxamide ketol isomerase | H+ + phosphoribosylformiminoaicar-phosphate ⇌ phosphoribulosylformimino-AICAR-phosphate | cytosol_0 | 5.3.1.16 | kb|g.761.peg.4954 | -
Imidazole-glycerol-3-phosphate synthase | L-Glutamine + phosphoribulosylformimino-AICAR-phosphate → L-Glutamate + 2 H+ + D-erythro-imidazol-glycerol-phosphate + AICAR | cytosol_0 | 2.4.2.-, 4.1.3.-, 4.3.2.10 | (kb|g.761.peg.4370) and (kb|g.761.peg.949) | -
D-erythro-1-(Imidazol-4-yl)glycerol 3-phosphate hydro-lyase | D-erythro-imidazol-glycerol-phosphate → H2O + imidazole acetol-phosphate | cytosol_0 | 4.2.1.19 | kb|g.761.peg.5020 | -
L-Histidinol-phosphate phosphohydrolase | H2O + L-histidinol-phosphate → Phosphate + L-Histidinol | cytosol_0 | 3.1.3.15 | kb|g.761.peg.608 | -
L-Histidinol:NAD+ oxidoreductase | NAD + L-Histidinol ⇌ NADH + H+ + L-Histidinal | cytosol_0 | 1.1.1.23 | ((kb|g.761.peg.19)) or ((kb|g.761.peg.19)) | -
L-Histidinal:NAD+ oxidoreductase | H2O + NAD + L-Histidinal → NADH + 2 H+ + L-Histidine | cytosol_0 | 1.1.1.23 | ((kb|g.761.peg.19)) or ((kb|g.761.peg.19)) | -
L histidine carboxy lyase histamine forming | H+ + L-Histidine ⇌ CO2 + Histamine | cytosol_0 | 4.1.1.22, 4.1.1.28 | kb|g.761.peg.1862 or kb|g.761.peg.6052 | -
N-Formyl-L-aspartate amidohydrolase | H2O + N-Formyl-L-aspartate ⇌ L-Aspartate + Formate | cytosol_0 | 3.5.1.15, 3.5.1.8 | kb|g.761.peg.179 | -
Imidazole acetaldehyde:NAD+ oxidoreductase | H2O + NAD + Imidazole acetaldehyde → NADH + 2 H+ + 4-Imidazoleacetate | cytosol_0 | 1.2.1.3 | kb|g.761.peg.4321 or kb|g.761.peg.1720 or kb|g.761.peg.5 | -

Subsystem: Histidine metabolism